MapMan bin: Cell cycle organisation > mitosis and meiosis > chromatin condensation > condensin II complex > component CAP-G2
Species: Lonicera japonica
Database: MapMan bin assignment (PLAZA 5.0)
Identifier: 13.3.1.3.2
Parent bin: Cell cycle organisation > mitosis and meiosis > chromatin condensation > condensin II complex

Genes assigned to this bin (1):
- Lj7A95G20
